DNA damage response > nonhomologous end-joining (NHEJ) repair
Lolium perenne, MapMan bin assignment (PLAZA 5.0)

Identifier: 14.4
Parent bin: DNA damage response
Child terms with annotated genes: DNA damage response > nonhomologous end-joining (NHEJ) repair > Ku70-Ku80 helicase complex (2); DNA damage response > nonhomologous end-joining (NHEJ) repair > KU-helicase-associated DNA exonuclease (WEX) (1); DNA damage response > nonhomologous end-joining (NHEJ) repair > LIG4-XRCC4 ligase complex (2); DNA damage response > nonhomologous end-joining (NHEJ) repair > protein ADP-ribosyltransferase (PARP3) (1); DNA damage response > nonhomologous end-joining (NHEJ) repair > DNA ligase (LIG6) (1)

DNA damage response > nonhomologous end-joining (NHEJ) repair > Ku70-Ku80 helicase complex (2):
V3.Lp_chr2_0G10894, V3.Lp_chr4_0G518

DNA damage response > nonhomologous end-joining (NHEJ) repair > KU-helicase-associated DNA exonuclease (WEX) (1):
V3.Lp_chr4_0G19236

DNA damage response > nonhomologous end-joining (NHEJ) repair > LIG4-XRCC4 ligase complex (2):
- V3.Lp_chr2_0G20724
- V3.Lp_chr4_0G5764

DNA damage response > nonhomologous end-joining (NHEJ) repair > protein ADP-ribosyltransferase (PARP3) (1):
- V3.Lp_chr6_0G3956

DNA damage response > nonhomologous end-joining (NHEJ) repair > DNA ligase (LIG6) (1):
- V3.Lp_chr3_0G14926
